Organism: Equus caballus

Receptors in cell-cell communication lists:
1. LTBR: listed by ConnectomeDB2025; inferred from the human pair; PMID 7995952, 8171323
2. TNFRSF1A: listed by ConnectomeDB2025; inferred from the human pair; PMID 7995952

Ligand: LTB